# RNA processing > RNA surveillance > mRNA deadenylation-dependent decay > exoribonuclease (XRN4)

Organism: Calamus simplicifolius
Source: MapMan bin assignment (PLAZA 5.0)

Genes assigned to this bin (1):
- CALSI_Maker00027767

Identifier: 16.4.2.3
Parent bin: RNA processing > RNA surveillance > mRNA deadenylation-dependent decay
